Organism: Streptococcus cuniculi. Proteins placed by automatic annotation (unreviewed entries).

Sub-pathway: protein N(6)-(lipoyl)lysine from lipoate
Step 1 of 2: lipoate--protein ligase (EC 6.3.1.20). Genes: BU202_09885 (A0A1Q8E5G1)
  L-lysyl-[lipoyl-carrier protein] + (R)-lipoate + ATP = N(6)-[(R)-lipoyl]-L-lysyl-[lipoyl-carrier protein] + AMP + diphosphate + H(+) [RHEA:49288]

Pathway: protein lipoylation via exogenous pathway (protein modification) in Streptococcus cuniculi.
